# Peptidoglycan biosynthesis - Chitinimonas arctica
KEGG pathway cari00550
Organism: Chitinimonas arctica (Prokaryotes > Bacteria > Betaproteobacteria > Chitinimonas)
Projected from a reference pathway through KEGG orthologs, so not all of it need apply to this organism.
Class: Metabolism > Glycan biosynthesis and metabolism

Reactions
* UDP-N-acetyl-alpha-D-glucosamine => UDP-N-acetyl-3-(1-carboxyvinyl)-D-glucosamine. Phosphoenolpyruvate + UDP-N-acetyl-alpha-D-glucosamine <=> UDP-N-acetyl-3-(1-carboxyvinyl)-D-glucosamine + Orthophosphate (R00660, EC 2.5.1.7). Catalysed by UDP-N-acetylglucosamine 1-carboxyvinyltransferase: murA (FNU76_09020).
* UDP-N-acetyl-3-(1-carboxyvinyl)-D-glucosamine => UDP-N-acetylmuramate. UDP-N-acetylmuramate + NAD+ <=> UDP-N-acetyl-3-(1-carboxyvinyl)-D-glucosamine + NADH + H+ (R03191, EC 1.3.1.98). Catalysed by UDP-N-acetylmuramate dehydrogenase: murB (FNU76_13610).
* UDP-N-acetylmuramate => UDP-N-acetylmuramoyl-L-alanine. ATP + UDP-N-acetylmuramate + L-Alanine <=> ADP + Orthophosphate + UDP-N-acetylmuramoyl-L-alanine (R03193, EC 6.3.2.8). Catalysed by UDP-N-acetylmuramate--alanine ligase: FNU76_10370.
* UDP-N-acetylmuramoyl-L-alanine => UDP-N-acetylmuramoyl-L-alanyl-D-glutamate. ATP + UDP-N-acetylmuramoyl-L-alanine + D-Glutamate <=> ADP + Orthophosphate + UDP-N-acetylmuramoyl-L-alanyl-D-glutamate (R02783, EC 6.3.2.9). Catalysed by UDP-N-acetylmuramoylalanine--D-glutamate ligase: murD (FNU76_10385).
* UDP-N-acetylmuramoyl-L-alanyl-gamma-D-glutamyl-L-lysine + D-Alanyl-D-alanine => UDPMurNAc(oyl-L-Ala-D-gamma-Glu-L-Lys-D-Ala-D-Ala). ATP + UDP-N-acetylmuramoyl-L-alanyl-gamma-D-glutamyl-L-lysine + D-Alanyl-D-alanine <=> ADP + Orthophosphate + UDPMurNAc(oyl-L-Ala-D-gamma-Glu-L-Lys-D-Ala-D-Ala) (R04573, EC 6.3.2.10). Catalysed by UDP-N-acetylmuramoyl-tripeptide--D-alanyl-D-alanine ligase: FNU76_10395.
* UDPMurNAc(oyl-L-Ala-D-gamma-Glu-L-Lys-D-Ala-D-Ala) + di-trans,poly-cis-Undecaprenyl phosphate => MurAc(oyl-L-Ala-D-gamma-Glu-L-Lys-D-Ala-D-Ala)-diphospho-undecaprenol. UDPMurNAc(oyl-L-Ala-D-gamma-Glu-L-Lys-D-Ala-D-Ala) + di-trans,poly-cis-Undecaprenyl phosphate <=> UMP + MurAc(oyl-L-Ala-D-gamma-Glu-L-Lys-D-Ala-D-Ala)-diphospho-undecaprenol (R05629, EC 2.7.8.13). Catalysed by phospho-N-acetylmuramoyl-pentapeptide-transferase: FNU76_10390.
* MurAc(oyl-L-Ala-D-gamma-Glu-L-Lys-D-Ala-D-Ala)-diphospho-undecaprenol => Undecaprenyl-diphospho-N-acetylmuramoyl-(N-acetylglucosamine)-L-alanyl-gamma-D-glutamyl-L-lysyl-D-alanyl-D-alanine. MurAc(oyl-L-Ala-D-gamma-Glu-L-Lys-D-Ala-D-Ala)-diphospho-undecaprenol + UDP-N-acetyl-alpha-D-glucosamine <=> Undecaprenyl-diphospho-N-acetylmuramoyl-(N-acetylglucosamine)-L-alanyl-gamma-D-glutamyl-L-lysyl-D-alanyl-D-alanine + UDP (R05662, EC 2.4.1.227). Catalysed by UDP-N-acetylglucosamine--N-acetylmuramyl-(pentapeptide) pyrophosphoryl-undecaprenol N-acetylglucosamine transferase: murG (FNU76_10375).
* UDP-N-acetylmuramoyl-L-alanyl-D-glutamate => UDP-N-acetylmuramoyl-L-alanyl-gamma-D-glutamyl-meso-2,6-diaminopimelate. ATP + UDP-N-acetylmuramoyl-L-alanyl-D-glutamate + meso-2,6-Diaminoheptanedioate <=> ADP + Orthophosphate + UDP-N-acetylmuramoyl-L-alanyl-gamma-D-glutamyl-meso-2,6-diaminopimelate (R02788, EC 6.3.2.13). Catalysed by UDP-N-acetylmuramoyl-L-alanyl-D-glutamate--2,6-diaminopimelate ligase: FNU76_10400.
* UDP-N-acetylmuramoyl-L-alanyl-gamma-D-glutamyl-meso-2,6-diaminopimelate + D-Alanyl-D-alanine => UDP-N-acetylmuramoyl-L-alanyl-D-glutamyl-6-carboxy-L-lysyl-D-alanyl-D-alanine. ATP + UDP-N-acetylmuramoyl-L-alanyl-gamma-D-glutamyl-meso-2,6-diaminopimelate + D-Alanyl-D-alanine <=> ADP + Orthophosphate + UDP-N-acetylmuramoyl-L-alanyl-D-glutamyl-6-carboxy-L-lysyl-D-alanyl-D-alanine (R04617, EC 6.3.2.10). Catalysed by UDP-N-acetylmuramoyl-tripeptide--D-alanyl-D-alanine ligase: FNU76_10395.
* UDP-N-acetylmuramoyl-L-alanyl-D-glutamyl-6-carboxy-L-lysyl-D-alanyl-D-alanine + di-trans,poly-cis-Undecaprenyl phosphate => Undecaprenyl-diphospho-N-acetylmuramoyl-L-alanyl-D-glutamyl-meso-2,6-diaminopimeloyl-D-alanyl-D-alanine. UDP-N-acetylmuramoyl-L-alanyl-D-glutamyl-6-carboxy-L-lysyl-D-alanyl-D-alanine + di-trans,poly-cis-Undecaprenyl phosphate <=> UMP + Undecaprenyl-diphospho-N-acetylmuramoyl-L-alanyl-D-glutamyl-meso-2,6-diaminopimeloyl-D-alanyl-D-alanine (R05630, EC 2.7.8.13). Catalysed by phospho-N-acetylmuramoyl-pentapeptide-transferase: FNU76_10390.
* Undecaprenyl-diphospho-N-acetylmuramoyl-L-alanyl-D-glutamyl-meso-2,6-diaminopimeloyl-D-alanyl-D-alanine => Undecaprenyl-diphospho-N-acetylmuramoyl-(N-acetylglucosamine)-L-alanyl-D-glutamyl-meso-2,6-diaminopimeloyl-D-alanyl-D-alanine. Undecaprenyl-diphospho-N-acetylmuramoyl-L-alanyl-D-glutamyl-meso-2,6-diaminopimeloyl-D-alanyl-D-alanine + UDP-N-acetyl-alpha-D-glucosamine <=> Undecaprenyl-diphospho-N-acetylmuramoyl-(N-acetylglucosamine)-L-alanyl-D-glutamyl-meso-2,6-diaminopimeloyl-D-alanyl-D-alanine + UDP (R05032, EC 2.4.1.227). Catalysed by UDP-N-acetylglucosamine--N-acetylmuramyl-(pentapeptide) pyrophosphoryl-undecaprenol N-acetylglucosamine transferase: murG.
* UDP-N-acetyl-3-(1-carboxyvinyl)-D-glucosamine => UDP-N-acetylmuramate. UDP-N-acetylmuramate + NADP+ <=> UDP-N-acetyl-3-(1-carboxyvinyl)-D-glucosamine + NADPH + H+ (R03192, EC 1.3.1.98). Catalysed by UDP-N-acetylmuramate dehydrogenase: murB.
* D-Alanine <=> D-Alanyl-D-alanine. ATP + 2 D-Alanine <=> ADP + Orthophosphate + D-Alanyl-D-alanine (R01150, EC 6.3.2.4). Catalysed by D-alanine-D-alanine ligase: FNU76_10365.
* trans,trans-Farnesyl diphosphate => di-trans,poly-cis-Undecaprenyl diphosphate. trans,trans-Farnesyl diphosphate + 8 Isopentenyl diphosphate <=> di-trans,poly-cis-Undecaprenyl diphosphate + 8 Diphosphate (R06447, EC 2.5.1.31). Catalysed by undecaprenyl diphosphate synthase: FNU76_02075.
* di-trans,poly-cis-Undecaprenyl diphosphate => di-trans,poly-cis-Undecaprenyl phosphate. di-trans,poly-cis-Undecaprenyl diphosphate + H2O <=> di-trans,poly-cis-Undecaprenyl phosphate + Orthophosphate (R05627, EC 3.6.1.27). Catalysed by undecaprenyl-diphosphatase: FNU76_10650.

Other genes on the map
* mtgA (FNU76_08790): monofunctional biosynthetic peptidoglycan transglycosylase [K03814; EC 2.4.99.28]
* FNU76_02975: PBP1A family penicillin-binding protein [K05366; EC 2.4.99.28, 3.4.16.4]
* FNU76_09700: penicillin-binding protein 1A [K05366; EC 2.4.99.28, 3.4.16.4]
* pbpC (FNU76_12455): penicillin-binding protein 1C [K05367; EC 2.4.99.28]
* FNU76_10405: penicillin-binding protein 2 [K03587; EC 3.4.16.4]
* FNU76_06880: D-alanyl-D-alanine carboxypeptidase [K07258; EC 3.4.16.4]
* dacB (FNU76_05575): D-alanyl-D-alanine carboxypeptidase/D-alanyl-D-alanine-endopeptidase [K07259; EC 3.4.16.4, 3.4.21.-]
